Polypeptide chain elongation in Fusobacterium equinum

Class: Protein biosynthesis. Proteins placed by automatic annotation (unreviewed entries).

Other members. Genes: efp (HMPREF3206_01418, A0A133NB43)
